L-arginine biosynthesis in Geomonas limicola

Class: Amino-acid biosynthesis. Proteins placed by automatic annotation (unreviewed entries).

Sub-pathway: N(2)-acetyl-L-ornithine from L-glutamate
Step 1 of 4: amino-acid N-acetyltransferase (EC 2.3.1.1); glutamate N-acetyltransferase (EC 2.3.1.35). Genes: argJ (GMLC_04350, A0A6V8N2X8)
  L-glutamate + acetyl-CoA = N-acetyl-L-glutamate + CoA + H(+) [RHEA:24292]
  N(2)-acetyl-L-ornithine + L-glutamate = N-acetyl-L-glutamate + L-ornithine [RHEA:15349]
Step 2 of 4: acetylglutamate kinase (EC 2.7.2.8). Genes: argB (GMLC_22240, A0A6V8N7V5)
  N-acetyl-L-glutamate + ATP = N-acetyl-L-glutamyl 5-phosphate + ADP [RHEA:14629]
Step 3 of 4: N-acetyl-gamma-glutamyl-phosphate reductase (EC 1.2.1.38). Genes: argC (GMLC_42300, A0A6V8NDM1)
  N-acetyl-L-glutamate 5-semialdehyde + phosphate + NADP(+) = N-acetyl-L-glutamyl 5-phosphate + NADPH + H(+) [RHEA:21588]
Step 4 of 4: acetylornithine transaminase (EC 2.6.1.11). Genes: argM (GMLC_19750, A0A6V8N737), argD (GMLC_22230, A0A6V8N9T5)
  N(2)-acetyl-L-ornithine + 2-oxoglutarate = N-acetyl-L-glutamate 5-semialdehyde + L-glutamate [RHEA:18049]

Sub-pathway: carbamoyl phosphate from bicarbonate
Step 1 of 1: carbamoyl-phosphate synthase (glutamine-hydrolyzing) (EC 6.3.5.5). Genes: carA (GMLC_28940, A0A6V8N9R0)
  hydrogencarbonate + L-glutamine + 2 ATP + H2O = carbamoyl phosphate + L-glutamate + 2 ADP + phosphate + 2 H(+) [RHEA:18633]
  L-glutamine + H2O = L-glutamate + NH4(+) [RHEA:15889]
Step 1 of 1: carbamoyl-phosphate synthase (glutamine-hydrolyzing) (EC 6.3.5.5); carbamoyl-phosphate synthase (ammonia) (EC 6.3.4.16). Genes: carB (GMLC_28960, A0A6V8NC02)
  hydrogencarbonate + L-glutamine + 2 ATP + H2O = carbamoyl phosphate + L-glutamate + 2 ADP + phosphate + 2 H(+) [RHEA:18633]
  hydrogencarbonate + NH4(+) + 2 ATP = carbamoyl phosphate + 2 ADP + phosphate + 2 H(+) [RHEA:18029]

Sub-pathway: L-arginine from L-ornithine and carbamoyl phosphate
Step 2 of 3: argininosuccinate synthase (EC 6.3.4.5). Genes: argG (GMLC_22210, A0A6V8N7T9)
  L-citrulline + L-aspartate + ATP = 2-(N(omega)-L-arginino)succinate + AMP + diphosphate + H(+) [RHEA:10932]
Step 3 of 3: argininosuccinate lyase (EC 4.3.2.1). Genes: argH (GMLC_22180, A0A6V8NBN9)
  2-(N(omega)-L-arginino)succinate = fumarate + L-arginine [RHEA:24020]
